# Plant reproduction > gametogenesis

Organism: Physcomitrium patens
Source: MapMan bin assignment (MapMan store resource 542)

Plant reproduction > gametogenesis > E3 ubiquitin protein ligase (RHF) (2):
- pp3c13_14240v3.1
- pp3c4_17540v3.1

Plant reproduction > gametogenesis > male gametophyt (9):
- pp3c22_2200v3.1
- pp3c19_21390v3.1
- pp3c22_17440v3.1
- pp3c18_22010v3.1
- pp3c8_16720v3.1
- pp3c21_440v3.1
- pp3c8_18050v3.1
- pp3c23_15080v3.1
- pp3c26_140v3.1

Plant reproduction > gametogenesis > female gametophyt (3):
pp3c14_4980v3.1, pp3c20_5720v3.1, pp3c6_5360v3.1

Identifier: 28.2
Parent bin: Plant reproduction
Child terms with annotated genes: Plant reproduction > gametogenesis > E3 ubiquitin protein ligase (RHF) (2); Plant reproduction > gametogenesis > male gametophyt (9); Plant reproduction > gametogenesis > female gametophyt (3)
